One subsystem of EMBL GEMs Desulfurella acetivorans A63, a genome-scale metabolic model of Desulfurella acetivorans A63: 11 reactions and 12 genes.
The model file names no subsystems; reactions are grouped by the subsystem or pathway that their identifiers have in BiGG, VMH, KEGG or MetaCyc, so a group may be only a fragment of its pathway.

- Calcium [cytosol] + Sodium [periplasm] <-> Sodium [cytosol] + Calcium [periplasm]. Calcium / sodium antiporter (1:1), encoded by WP_025392003.1.
- H+ [cytosol] + 2 Chloride [periplasm] -> 2 Chloride [cytosol] + H+ [periplasm]. Chloride transport out via proton antiport (2:1) (periplasm), encoded by WP_025392039.1.
- ATP [cytosol] + H2O [cytosol] + Fe-enterobactin [periplasm] -> ADP [cytosol] + Fe-enterobactin [cytosol] + H+ [cytosol] + Phosphate [cytosol]. Fe-enterobactin transport via ABC system (periplasm) (EC 3.6.3.34), no gene assigned.
- 2 Fe-enterobactin + Reduced FMN -> 2 Enterochelin + 2 Fe2+ + FMN + 2 H+ in the cytosol. Fe-enterobactin reduction (Fe(III)-unloading), no gene assigned.
- Enterochelin [periplasm] + H+ [periplasm] -> H+ [cytosol] + Enterochelin [extracellular space]. Enterochelin transport (secretion periplasm), encoded by WP_025392674.1 or WP_084323485.1.
- H+ [periplasm] + Potassium [periplasm] -> H+ [cytosol] + Potassium [cytosol]. Potassium transport in via proton symport (periplasm), encoded by WP_025392617.1 or WP_025392866.1.
- ATP [cytosol] + H2O [cytosol] + Magnesium [periplasm] -> ADP [cytosol] + H+ [cytosol] + Magnesium [cytosol] + Phosphate [cytosol]. Magnesium (Mg+2) ABC transporter (ubtake, periplasm) (EC 3.6.3.2), no gene assigned.
- Sodium [cytosol] + H+ [periplasm] -> H+ [cytosol] + Sodium [periplasm]. Sodium transport out via proton antiport (cytoplasm to periplasm), encoded by WP_025391515.1.
- Ammonium [periplasm] <-> Ammonium [cytosol]. Ammonia reversible transport (periplasm), encoded by WP_025391920.1 or WP_038572404.1 (can also be spontaneous).
- ATP [cytosol] + H2O [cytosol] + Nickel [cytosol] -> ADP [cytosol] + H+ [cytosol] + Phosphate [cytosol] + Nickel [periplasm]. Nickle (Ni+2) ABC transporter (periplasm) (EC 3.6.3.24), no gene assigned.
- ATP [cytosol] + H2O [cytosol] + Phosphate [periplasm] -> ADP [cytosol] + H+ [cytosol] + 2 Phosphate [cytosol]. Phosphate transport via ABC system (uptake, periplasm) (EC 3.6.3.27), encoded by WP_025392059.1 and WP_025392060.1 and WP_025392061.1 and WP_025392674.1.

Subsystem: Inorganic Ion Transport and Metabolism